MapMan bin: Protein homeostasis > ubiquitin-proteasome system > ubiquitin-fold protein conjugation > Cullin-based ubiquitylation complexes > CUL4-DDB1 E3 ubiquitin ligase complexes > substrate adaptor activities > COP1-SPA substrate adaptor subcomplex > regulator component SPA
Species: Sorghum bicolor
Database: MapMan bin assignment (PLAZA 5.0)
Identifier: 19.2.2.8.3.4.4.2
Parent bin: Protein homeostasis > ubiquitin-proteasome system > ubiquitin-fold protein conjugation > Cullin-based ubiquitylation complexes > CUL4-DDB1 E3 ubiquitin ligase complexes > substrate adaptor activities > COP1-SPA substrate adaptor subcomplex

Genes assigned to this bin (2):
- LOC8059209 (protein SPA1-RELATED 4)
- LOC8074618 (protein SUPPRESSOR OF PHYA-105 1)
